UMP biosynthesis via de novo pathway in Callithrix jacchus

Class: Pyrimidine metabolism. Proteins placed by automatic annotation (unreviewed entries).

Sub-pathway: (S)-dihydroorotate from bicarbonate
Step 2 of 3: aspartate carbamoyltransferase (EC 2.1.3.2); carbamoyl-phosphate synthase (glutamine-hydrolyzing) (EC 6.3.5.5); dihydroorotase (EC 3.5.2.3); carbamoyl-phosphate synthase (ammonia) (EC 6.3.4.16); glutaminase (EC 3.5.1.2). Genes: CAD (F7I7B7)
  carbamoyl phosphate + L-aspartate = N-carbamoyl-L-aspartate + phosphate + H(+) [RHEA:20013]
  hydrogencarbonate + L-glutamine + 2 ATP + H2O = carbamoyl phosphate + L-glutamate + 2 ADP + phosphate + 2 H(+) [RHEA:18633]
  (S)-dihydroorotate + H2O = N-carbamoyl-L-aspartate + H(+) [RHEA:24296]
  hydrogencarbonate + NH4(+) + 2 ATP = carbamoyl phosphate + 2 ADP + phosphate + 2 H(+) [RHEA:18029]
  L-glutamine + H2O = L-glutamate + NH4(+) [RHEA:15889]

Sub-pathway: orotate from (S)-dihydroorotate (quinone route)
Step 1 of 1: dihydroorotate dehydrogenase (quinone) (EC 1.3.5.2). Genes: DHODH (F7GU02)
  (S)-dihydroorotate + a quinone = orotate + a quinol [RHEA:30187]

Sub-pathway: UMP from orotate
Step 2 of 2: orotidine-5'-phosphate decarboxylase (EC 4.1.1.23). Genes: UMPS (A0A5F4W3L4)
  orotidine 5'-phosphate + H(+) = UMP + CO2 [RHEA:11596]
Step 2 of 2: orotidine-5'-phosphate decarboxylase (EC 4.1.1.23); orotate phosphoribosyltransferase (EC 2.4.2.10). Genes: UMPS (U3C3K3)
  orotidine 5'-phosphate + H(+) = UMP + CO2 [RHEA:11596]
  orotidine 5'-phosphate + diphosphate = orotate + 5-phospho-alpha-D-ribose 1-diphosphate [RHEA:10380]

Not placed at a step:
Member: dihydropyrimidine dehydrogenase (NADP(+)) (EC 1.3.1.2). Genes: DPYD (F6QYG3)
  5,6-dihydrouracil + NADP(+) = uracil + NADPH + H(+) [RHEA:18093]
  5,6-dihydrothymine + NADP(+) = thymine + NADPH + H(+) [RHEA:58284]
Member: dihydropyrimidine dehydrogenase (NADP(+)) (EC 1.3.1.2). Genes: DPYD (A0A8I3W2L4)
  5,6-dihydrothymine + NADP(+) = thymine + NADPH + H(+) [RHEA:58284]
  5,6-dihydrouracil + NADP(+) = uracil + NADPH + H(+) [RHEA:18093]
Other members. Genes: CAD (A0A8I3WZJ1), UMPS (A0A8J8XE97), DHODH (A0ACM8RDQ1)
